Organism: Burhinus bistriatus. Proteins placed by automatic annotation (unreviewed entries).

Member: phosphatidylinositol-4,5-bisphosphate 3-kinase (EC 2.7.1.153); phosphatidylinositol 3-kinase (EC 2.7.1.137). Genes: Pik3cd (BURBIS_R11973, A0A7K4ST80)
  a 1,2-diacyl-sn-glycero-3-phospho-(1D-myo-inositol-4,5-bisphosphate) + ATP = a 1,2-diacyl-sn-glycero-3-phospho-(1D-myo-inositol-3,4,5-trisphosphate) + ADP + H(+) [RHEA:21292]
  a 1,2-diacyl-sn-glycero-3-phospho-(1D-myo-inositol) + ATP = a 1,2-diacyl-sn-glycero-3-phospho-(1D-myo-inositol-3-phosphate) + ADP + H(+) [RHEA:12709]
  1-octadecanoyl-2-(5Z,8Z,11Z,14Z)-eicosatetraenoyl-sn-glycero-3-phospho-1D-myo-inositol 4,5-bisphosphate + ATP = 1-octadecanoyl-2-(5Z,8Z,11Z,14Z-eicosatetraenoyl)-sn-glycero-3-phospho-(1D-myo-inositol 3,4,5-triphosphate) + ADP + H(+) [RHEA:43396]
Member: phosphatidylinositol-4,5-bisphosphate 3-kinase (EC 2.7.1.153); non-specific serine/threonine protein kinase (EC 2.7.11.1); phosphatidylinositol 3-kinase (EC 2.7.1.137); phosphatidylinositol-4-phosphate 3-kinase (EC 2.7.1.154). Genes: Pik3cg (BURBIS_R05295, A0A7K4SZL6)
  a 1,2-diacyl-sn-glycero-3-phospho-(1D-myo-inositol-4,5-bisphosphate) + ATP = a 1,2-diacyl-sn-glycero-3-phospho-(1D-myo-inositol-3,4,5-trisphosphate) + ADP + H(+) [RHEA:21292]
  L-seryl-[protein] + ATP = O-phospho-L-seryl-[protein] + ADP + H(+) [RHEA:17989]
  a 1,2-diacyl-sn-glycero-3-phospho-(1D-myo-inositol) + ATP = a 1,2-diacyl-sn-glycero-3-phospho-(1D-myo-inositol-3-phosphate) + ADP + H(+) [RHEA:12709]
  a 1,2-diacyl-sn-glycero-3-phospho-(1D-myo-inositol 4-phosphate) + ATP = a 1,2-diacyl-sn-glycero-3-phospho-(1D-myo-inositol-3,4-bisphosphate) + ADP + H(+) [RHEA:18373]

Pathway: phosphatidylinositol phosphate biosynthesis (phospholipid metabolism) in Burhinus bistriatus.
